Ubiquinone and other terpenoid-quinone biosynthesis - Companilactobacillus pabuli
KEGG pathway cpab00130
Organism: Companilactobacillus pabuli (Prokaryotes > Bacteria > Bacilli > Companilactobacillus)
The steps and any description are KEGG's general ones. This genome's genes are matched to them by orthology.
Class: Metabolism > Metabolism of cofactors and vitamins

Ubiquinone (UQ), also called coenzyme Q, and plastoquinone (PQ) are electron carriers in oxidative phosphorylation and photosynthesis, respectively. The quinoid nucleus of ubiquinone is derived from the shikimate pathway; 4-hydroxybenzoate is directly formed from chorismate in bacteria, while it can be formed from either chorismate or tyrosine in yeast. The following biosynthesis of terpenoid moiety involves reactions of prenylation, decarboxylation, and three hydroxylations alternating with three methylations. The order of these reactions are somewhat different between bacteria and yeast. Phylloquinone (vitamin K1), menaquinone (vitamin K2), and tocopherol (vitamin E) are fat-soluble vitamins. Phylloquinone is a compound present in all photosynthetic plants serving as a cofactor for photosystem I-mediated electron transport. Menaquinone is an obligatory component of the electron-transfer pathway in bacteria.

## Reactions
  2-Succinylbenzoate => 2-Succinylbenzoyl-CoA. ATP + 2-Succinylbenzoate + CoA <=> AMP + Diphosphate + 2-Succinylbenzoyl-CoA (R04030, EC 6.2.1.26). Catalysed by o-succinylbenzoate---CoA ligase: G6534_00570.
  1,4-Dihydroxy-2-naphthoyl-CoA => 1,4-Dihydroxy-2-naphthoate. 1,4-Dihydroxy-2-naphthoyl-CoA + H2O <=> 1,4-Dihydroxy-2-naphthoate + CoA (R07262, EC 3.1.2.28). Catalysed by 1,4-dihydroxy-2-naphthoyl-CoA hydrolase: G6534_00575.
  2-Methoxy-6-all-trans-polyprenyl-1,4-benzoquinol => 5-Methoxy-2-methyl-3-(all-trans-polyprenyl)benzene-1,4-diol. S-Adenosyl-L-methionine + 2-Methoxy-6-all-trans-polyprenyl-1,4-benzoquinol <=> S-Adenosyl-L-homocysteine + 5-Methoxy-2-methyl-3-(all-trans-polyprenyl)benzene-1,4-diol (R09737, EC 2.1.1.201). Catalysed by demethylmenaquinone methyltransferase / 2-methoxy-6-polyprenyl-1,4-benzoquinol methylase: ubiE (G6534_09650).
  1,4-Dihydroxy-2-naphthoate + all-trans-Polyprenyl diphosphate => Demethylmenaquinol. all-trans-Polyprenyl diphosphate + 1,4-Dihydroxy-2-naphthoate <=> Demethylmenaquinol + Diphosphate + CO2 (R10757, EC 2.5.1.74). Catalysed by 1,4-dihydroxy-2-naphthoate polyprenyltransferase: G6534_07140, G6534_10545.
  Demethylmenaquinol => Menaquinol. Demethylmenaquinol + S-Adenosyl-L-methionine <=> Menaquinol + S-Adenosyl-L-homocysteine (R09736, EC 2.1.1.163). Catalysed by demethylmenaquinone methyltransferase / 2-methoxy-6-polyprenyl-1,4-benzoquinol methylase: ubiE.
  Phylloquinone => Phylloquinol. Phylloquinone + NADH + H+ <=> Phylloquinol + NAD+ (R03816, EC 1.6.5.2). Catalysed by NAD(P)H dehydrogenase (quinone): G6534_05545, G6534_10785, G6534_11365.
  Menaquinone => Menaquinol. Menaquinone + H+ + NADH <=> Menaquinol + NAD+ (R02964, EC 1.6.5.2). Catalysed by NAD(P)H dehydrogenase (quinone): G6534_05545, G6534_10785, G6534_11365.
  2-Polyprenyl-6-methoxy-1,4-benzoquinone + S-Adenosyl-L-methionine <=> 2-Polyprenyl-3-methyl-6-methoxy-1,4-benzoquinone + S-Adenosyl-L-homocysteine (R08774). Catalysed by demethylmenaquinone methyltransferase / 2-methoxy-6-polyprenyl-1,4-benzoquinol methylase: ubiE.
